# Secondary metabolism > phenolics > flavonoid biosynthesis > flavanones

Organism: Spirodela polyrhiza
Source: MapMan bin assignment (MapMan store resource 545)

Secondary metabolism > phenolics > flavonoid biosynthesis > flavanones > chalcone isomerase (1):
- spipo29g0020600

Identifier: 9.2.2.3
Parent bin: Secondary metabolism > phenolics > flavonoid biosynthesis
Child terms with annotated genes: Secondary metabolism > phenolics > flavonoid biosynthesis > flavanones > chalcone isomerase (1)
